# Tbc1d4
Organism: Mus musculus (translated from human by orthology)
Evidence: text mining, prediction, high-throughput screens or automatic expansion of pathway diagrams; not curated as such by hand
Identifier: E0CX53

Text-mined or predicted regulation:
Ins1 (Insulin-1) acts on Tbc1d4 [REACH, RLIMS-P, Sparser; PMID 19648646, 20526383, 21195350, 22851577, 23752133, 23801578, 25214523, 25501433, 25999533, 26420907, 26465605, 27304505, 27473212, 27695421, 27797909, 27966646, 28425109, 28487439, 28529499, 29204135, 29484855, 29662023, 30179516, 30406963, 30429793, 31680948, 31684154, 31987858, 32444657]
Ins2 (Insulin-2) acts on Tbc1d4 [REACH, RLIMS-P, Sparser; PMID 19648646, 20526383, 21195350, 22851577, 23752133, 23801578, 25214523, 25501433, 25999533, 26420907, 26465605, 27304505, 27473212, 27695421, 27797909, 27966646, 28425109, 28487439, 28529499, 29204135, 29484855, 29662023, 30179516, 30406963, 30429793, 31680948, 31684154, 31987858, 32444657]
Ghrl (Appetite-regulating hormone) acts on Tbc1d4 [REACH; PMID 21029370]
Igf1 (Insulin-like growth factor 1) acts on Tbc1d4 [RLIMS-P; PMID 17617058]
Prkcb (Protein kinase C beta type) acts on Tbc1d4 [NetworKIN; PMID 17570479]
Rps6ka3 (Ribosomal protein S6 kinase alpha-3) acts on Tbc1d4 [NetworKIN; PMID 17570479]
Runx1 regulates transcription of Tbc1d4 [PAZAR, DoRothEA confidence D; PMID 20019798]
Transcription factors without a cited paper, each regulates transcription of Tbc1d4: Arid3a, Batf, Crem, Etv4, Foxa2, Foxo1, Gata6, Gtf2b, Hhex, Junb, Mafb, Mef2a, Mef2c, Mybl2, Nfic, Nr2f6, Pax8, Prdm1, Relb, Runx3, Rxra, Sox13, Tbx21, Tcf7, Terf1, Zfp384, Znf24 [ReMap, DoRothEA confidence D]; Bcl11a, Spib [HOCOMOCO, ReMap, DoRothEA confidence C]; Cebpa [PAZAR, ReMap, DoRothEA confidence B]; Ctcf, E2f4, Ets1, Fos, Foxa1, Gata2, Gata3, Hnf4a, Sox2, Stat1, Tal1, Tfap2c, Znf263 [PAZAR, DoRothEA confidence D]; Spi1 [HOCOMOCO, PAZAR, DoRothEA confidence C]